N-Glycan biosynthesis in Kluyveromyces lactis
Subsystem of ecModel (Yeast-Species-GEMs, ec_Kluyveromyces_lactis_GEM), a genome-scale metabolic model of Kluyveromyces lactis. It holds 3 reactions and 3 genes.

- CTP + dolichol => CDP + dolichyl phosphate + H+ in the cytoplasm. dolichol kinase (EC 2.7.1.108), encoded by SEC59 [Q6CR79_KLULA].
- dolichyl phosphate [cytoplasm] + GDP-alpha-D-mannose [cytoplasm] + 3.9179e-06 prot_Q6CWK5 [cytoplasm] => dolichyl D-mannosyl phosphate [endoplasmic reticulum] + GDP [cytoplasm]. dolichyl-phosphate D-mannosyltransferase (No1), encoded by DPM1 [Q6CWK5_KLULA].
- GDP-alpha-D-mannose + N,N'-diacetylchitobiosyldiphosphodolichol + 5.848e-07 prot_Q6CVU2 => beta-D-mannosyldiacetylchitobiosyldiphosphodolichol + GDP in the cytoplasm. beta-1,4 mannosyltransferase (No1), encoded by ALG1 [ALG1_KLULA].

Genes: SEC59, ALG1, DPM1